Arginine and proline metabolism in Anaerostipes sp 3 2 56FAA
Subsystem of AGORA2 Anaerostipes sp 3 2 56FAA, a genome-scale metabolic model of Anaerostipes sp 3 2 56FAA, version 2.01. It holds 13 reactions and 19 genes.

- N-acetyl-L-glutamate(2-) + ATP -> N-acetyl-L-gamma-glutamyl phosphate(3-) + ADP in the cytosol. acetylglutamate kinase (EC 2.7.2.8), encoded by 665937.3.1022_19_1.peg. MetaNetX MNXR382.
- trans-Aconitate + S-Adenosyl-L-methionine -> E-3-carboxy-2-pentenedioate 6-methyl ester + S-Adenosyl-L-homocysteine in the cytosol. Trans-aconitate methyltransferase (EC 2.1.1.144), encoded by 665937.3.peg.3054. MetaNetX MNXR441.
- N(2)-acetyl-L-ornithine + 2-Oxoglutarate <-> 2-acetamido-5-oxopentanoate + L-glutamate in the cytosol. acetylornithine transaminase (EC 2.6.1.11), encoded by 665937.3.1021_7.peg. MetaNetX MNXR30610.
- ATP + L-glutamate -> ADP + L-Glutamate 5-phosphate in the cytosol. glutamate 5-kinase (EC 2.7.2.11), encoded by 665937.3.1450.peg. MetaNetX MNXR32778.
- L-Glutamate 5-phosphate + H+ + NADPH <-> L-Glutamate 5-semialdehyde + NADP+ + phosphate in the cytosol. Glutamate-5-semialdehyde dehydrogenase, reversible (EC 1.2.1.41), encoded by 665937.3.1448.peg. MetaNetX MNXR2454.
- L-arginine + H+ -> agmatinium(2+) + CO2 in the cytosol. arginine decarboxylase (EC 4.1.1.19), encoded by 665937.3.peg.3185. MetaNetX MNXR778.
- ATP + CO2 + Ammonium -> ADP + Carbamoyl phosphate + 2 H+ in the cytosol. Carbamate kinase, encoded by 665937.3.peg.2583.
- N(2)-acetyl-L-ornithine + Carbamoyl phosphate -> N-Acetyl-L-citrulline + phosphate in the cytosol. N-acetylornithine carbamoyltransferase (EC 2.1.3.9), encoded by 665937.3.peg.2584 or 665937.3.peg.2888. MetaNetX MNXR8742.
- 2-Oxoglutarate + erythro-4-hydroxy-L-glutamate(1-) -> 4-hydroxy-2-oxoglutarate(2-) + L-glutamate in the cytosol. L-Erythro-4-Hydroxyglutamate:2-Oxoglutarate Aminotransferase (EC 2.6.1.1), encoded by 665937.3.peg.2093 or 665937.3.peg.2688 or 665937.3.peg.480 or 665937.3.peg.638. MetaNetX MNXR33771.
- 4-hydroxy-2-oxoglutarate(2-) <-> glyoxylate + Pyruvate in the cytosol. 2-dehydro-3-deoxy-phosphogluconate aldolase (EC 4.1.2.14), encoded by 665937.3.peg.2049 or 665937.3.peg.632 or 665937.3.peg.711. MetaNetX MNXR1487.
- 5-Methylthioadenosine + H2O -> 5-Methylthio-D-ribose + Adenine in the cytosol. methylthioadenosine nucleosidase (EC 3.2.2.16), encoded by 665937.3.peg.1375 or 665937.3.peg.2143. MetaNetX MNXR3638.
- NADP+ + L-proline <-> 1-Pyrroline-5-carboxylate + 2 H+ + NADPH in the cytosol. L-ProlineNADP+ 5-oxidoreductase (EC 1.5.1.2), encoded by 665937.3.peg.2383. MetaNetX MNXR7299.
- NAD+ + L-proline -> 1-Pyrroline-5-carboxylate + 2 H+ + NADH in the cytosol. L-ProlineNAD+ 5-Oxidoreductase (EC 1.5.1.2, 1.5.99.8), encoded by 665937.3.peg.2383. Rhea 14108; KEGG R01248; MetaNetX MNXR102303.